# Other glycan degradation - Roseivirga spongicola
KEGG pathway rsr00511
Organism: Roseivirga spongicola (Prokaryotes > Bacteria > Bacteroidota > Roseivirga)
The steps and any description are KEGG's general ones. This genome's genes are matched to them by orthology.
Class: Metabolism > Glycan biosynthesis and metabolism

## Genes
- T7867_06460: family 20 glycosylhydrolase [K12373; EC 3.2.1.52]
- T7867_17750: beta-N-acetylhexosaminidase [K12373; EC 3.2.1.52]
- T7867_16915: alpha-L-fucosidase [K01206; EC 3.2.1.51]
- T7867_06465: N(4)-(beta-N-acetylglucosaminyl)-L-asparaginase [K01444; EC 3.5.1.26]
